Organism: Alistipes indistinctus YIT 12060. Proteins placed by automatic annotation (unreviewed entries).

Sub-pathway: (S)-dihydroorotate from bicarbonate
Step 1 of 3: carbamoyl-phosphate synthase (glutamine-hydrolyzing) (EC 6.3.5.5); glutaminase (EC 3.5.1.2). Genes: carA (HMPREF9450_00383, G5H623)
  hydrogencarbonate + L-glutamine + 2 ATP + H2O = carbamoyl phosphate + L-glutamate + 2 ADP + phosphate + 2 H(+) [RHEA:18633]
  L-glutamine + H2O = L-glutamate + NH4(+) [RHEA:15889]
Step 2 of 3: aspartate carbamoyltransferase (EC 2.1.3.2). Genes: pyrB (HMPREF9450_02171, G5H985)
  carbamoyl phosphate + L-aspartate = N-carbamoyl-L-aspartate + phosphate + H(+) [RHEA:20013]

Sub-pathway: orotate from (S)-dihydroorotate (quinone route)
Step 1 of 1: dihydroorotate dehydrogenase (quinone) (EC 1.3.5.2). Genes: pyrD (HMPREF9450_00465, G5H6A5), HMPREF9450_02180 (G5H994)
  (S)-dihydroorotate + a quinone = orotate + a quinol [RHEA:30187]

Sub-pathway: UMP from orotate
Step 1 of 2: orotate phosphoribosyltransferase (EC 2.4.2.10). Genes: pyrE (HMPREF9450_00638, G5H6S8)
  orotidine 5'-phosphate + diphosphate = orotate + 5-phospho-alpha-D-ribose 1-diphosphate [RHEA:10380]
Step 2 of 2: orotidine-5'-phosphate decarboxylase (EC 4.1.1.23). Genes: pyrF (HMPREF9450_01678, G5HAL3)
  orotidine 5'-phosphate + H(+) = UMP + CO2 [RHEA:11596]

Not placed at a step:
Other members. Genes: HMPREF9450_02161 (G5H975)

Pathway: UMP biosynthesis via de novo pathway (pyrimidine metabolism) in Alistipes indistinctus YIT 12060.
